Organism: Methanofollis tationis. Proteins placed by automatic annotation (unreviewed entries).

Member: dihydroneopterin aldolase (EC 4.1.2.25). Genes: mptD (HWN36_10895, A0A7K4HRB3)
  7,8-dihydroneopterin = 6-hydroxymethyl-7,8-dihydropterin + glycolaldehyde [RHEA:10540]
Member: 2-amino-4-hydroxy-6-hydroxymethyldihydropteridine diphosphokinase (EC 2.7.6.3). Genes: mptE (HWN36_08740, A0A7K4HRB6)
  6-hydroxymethyl-7,8-dihydropterin + ATP = (7,8-dihydropterin-6-yl)methyl diphosphate + AMP + H(+) [RHEA:11412]
Member: GTP cyclohydrolase IV (EC 3.5.4.39). Genes: mptA (HWN36_05735, A0A7K4HPI5)
  GTP + H2O = 7,8-dihydroneopterin 2',3'-cyclic phosphate + formate + diphosphate + H(+) [RHEA:25860]

Pathway: 5,6,7,8-tetrahydromethanopterin biosynthesis (cofactor biosynthesis) in Methanofollis tationis.
